Organism: Streptomyces angustmyceticus. Proteins placed by automatic annotation (unreviewed entries).

Member: N-acetylmuramic acid 6-phosphate etherase (EC 4.2.1.126). Genes: murQ (San01_39320, A0A5J4LMC6)
  N-acetyl-D-muramate 6-phosphate + H2O = N-acetyl-D-glucosamine 6-phosphate + (R)-lactate [RHEA:26410]

Pathway: N-acetylmuramate degradation (amino-sugar metabolism) in Streptomyces angustmyceticus.
